Organism: Nicotiana tomentosiformis
Source: PlantRegMap (part 2 of 2)

Genes with the motif in their promoter, continued:
LOC104092513, LOC104106563, LOC104116760, LOC104107504, LOC104103595, LOC104096467, LOC104121138, LOC104092480, LOC104105105, LOC104113366, LOC104106686, LOC104114144, LOC104116609, LOC104116855, LOC104091652, LOC104088325, LOC104112820, LOC104110751, LOC104092837, LOC104104657, LOC104104023, LOC104107011, LOC104111445, LOC104088183, LOC104096510,
LOC104095485, LOC104090503, LOC104087071, LOC104089667, LOC104088166, LOC104093630, LOC104088665, LOC104085277, LOC104114667, LOC104109551, LOC104099039, LOC104115473, LOC104104560, LOC104117856, LOC104093186, LOC104114331, LOC104102730, LOC104097451, LOC104088514, LOC104102361, LOC104100201, LOC104112963, LOC104120804, LOC104115536, LOC104106187,
LOC104120105, LOC104115169, LOC104090761, LOC104097477, LOC104086983, LOC104119334, LOC104116721, LOC104120574, LOC104113236, LOC104118364, LOC104094018, LOC104084528, LOC104087332, LOC104102753, LOC104092508, LOC104112158, LOC104095646, LOC104111558, LOC104116324, LOC104095023, LOC104116361, LOC104096724, LOC104119025, LOC104092205, LOC104085511,
LOC104117401, LOC104121246, LOC104111834, LOC104087726, LOC104118997, LOC104111292, LOC104098943, LOC104116403, LOC104113002, LOC104102247, LOC104093768, LOC104095467, LOC104084470, LOC104116286, LOC104090066, LOC104101231, LOC104112998, LOC104098483, LOC104088877, LOC104089466, LOC104121251, LOC104121077, LOC104100814, TRNAS-GCU, LOC104102173,
LOC104097764, LOC104101995, LOC104096483, LOC104103497, LOC104096012, NitoCp017, LOC104113733, LOC104114664, LOC104106733, LOC104111580, LOC104091533, LOC104112311, LOC104097593, LOC104110278, LOC104098488, LOC104095676, LOC104117077, LOC104114452, LOC104112283, LOC104098087, LOC104103447, LOC104100572, LOC104121454, LOC104096491, LOC104111769,
LOC104119883, LOC104119632, LOC104108722, LOC104109563, LOC104112564, LOC104092794, LOC104086375, LOC104115128, LOC104089390, LOC104097889, LOC104093686, LOC104105541, LOC104104138, LOC104085961, LOC104086535, LOC104088291, LOC104098105, LOC104114284, LOC104102217, LOC104120253, LOC104092411, LOC104120053, LOC104103200, LOC104099301, LOC104086933,
LOC104093659, LOC104106118, LOC104109064, LOC104119779, LOC104098283, LOC104109200, LOC104085940, LOC104112446, LOC104112462, LOC104113166, LOC104096331, LOC104103801, LOC104120610, LOC104091265, LOC104105004, LOC104121241, LOC104088353, LOC104091984, LOC104118394, LOC104099835, LOC104091091, LOC104089613, LOC104102411, LOC104099089, LOC104097922,
LOC104106951, LOC104108475, LOC104102320, LOC104096614, LOC104088468, LOC104119314, LOC104107039, LOC104107292, LOC104103135, LOC104085592, LOC104093790, LOC104093159, LOC104091323, LOC104091218, LOC104119557, LOC104084719, LOC104106925, LOC104113430, LOC104093559, LOC104087326, LOC104097999, LOC104099816, LOC104110459, LOC104091856, LOC104112338,
LOC104107683, LOC104088505, LOC104108231, LOC104112001, LOC104084506, LOC104089901, LOC104110847, LOC104109737, LOC104109705, LOC104110388, LOC104099607, LOC104105422, LOC104094666, LOC104084946, LOC104114959, LOC104089415, LOC104089243, LOC104088639, LOC104113290, LOC104088205, LOC104108635, LOC104109223, LOC104090971, LOC104105679, LOC104086005,
LOC104097548, LOC104100348, LOC104112611, LOC104090786, LOC104107087, LOC104109051, LOC104086097, LOC104110322, LOC104114259, LOC104091810, LOC104087739, LOC104097720, LOC104100566, LOC104114320, LOC104104287, LOC104089727, LOC104114948, LOC104102201, LOC104087084, LOC104090620, LOC104095141, LOC104120125, LOC104106578, LOC104091298, LOC104107359,
LOC104085764, LOC104116779, LOC104088189, LOC104095548, LOC104100934, LOC104108038, LOC104098909, LOC104104794, LOC104108777, LOC104094222, LOC104116256, TRNAF-GAA, LOC104119048, LOC104097979, LOC104100992, LOC104093282, LOC104088165, LOC104110787, LOC104114018, LOC104100787, LOC104100216, LOC104116871, LOC104088296, LOC104096132, LOC104102613,
LOC104113705, LOC104100339, LOC104092906, LOC104120493, LOC104095404, LOC104086245, LOC104118820, LOC104091963, LOC104087363, LOC104088535, LOC104088471, LOC104096729, LOC104117721, LOC104095590, LOC104120877, LOC104097293, LOC104103477, LOC104113543, LOC104117759, LOC104107769, LOC104104734, LOC104099762, LOC104113573, TRNAP-AGG, LOC104115441,
LOC104097219, LOC104107096, LOC104085439, LOC104120854, LOC104106969, LOC104099460, LOC104094397, LOC104115671, LOC104097180, LOC104108783, LOC104108653, LOC104108643, LOC104101836, LOC104109375, LOC104104578, LOC104109288, LOC104098495, LOC104092194, LOC104108097, LOC104091473, LOC104099288, LOC104085227, LOC104114935, LOC104117781, LOC104118189,
LOC104101974, LOC104088838, TRNAT-UGU, LOC104108658, LOC104112336, LOC104119795, LOC104112602, LOC104089153, LOC104107882, LOC104103754, LOC104096099, LOC104101761, LOC104121107, LOC104101180, LOC104098641, LOC104101834, LOC104098737, LOC104100672, LOC104089119, LOC104094686, LOC104088486, LOC104107834, LOC104093834, LOC104094229, LOC104120901,
LOC104109144, LOC104085447, LOC104098910, LOC104092156, LOC104095805, LOC104109040, LOC104114870, LOC104117481, LOC104099383, LOC104101810, LOC104121394, LOC104091269, LOC104108076, LOC104121126, LOC104113050, LOC104119281, LOC104106704, LOC104089267, LOC104120891, LOC104107023, LOC104116859, LOC104115472, LOC104099565, LOC104102931, TRNAS-GGA,
LOC104107852, LOC104112319, LOC104115673, LOC104118787, LOC104106798, LOC104094593, LOC104120797, LOC104096055, LOC104105635, LOC104094217, LOC104101760, LOC104099126, LOC104085419, LOC104091650, LOC104103185, LOC104095956, LOC104119206, LOC104114262, LOC104117299, ndhB, LOC104110580, LOC104111640, LOC104108340, LOC104105836, LOC104098026,
LOC104098321, LOC104091707, LOC104111998, LOC104100071, LOC104104133, LOC104096119, LOC104110396, LOC104118325, TRNAS-UGA, LOC104091589, LOC104103959, LOC104101225, LOC104093800, LOC104100908, LOC104091657, LOC104114125, LOC104094699, LOC104097095, LOC104117742, LOC104101641, LOC104119178, LOC104116122, LOC104097753, TRNAA-CGC, LOC104098913,
LOC104107048, LOC104117154, LOC104112965, LOC104097054, LOC104090937, LOC104089175, LOC104115806, LOC104119693, LOC104094306, LOC104108701, LOC104106633, LOC104092619, LOC104106933, LOC104098623, LOC104120871, LOC104102766, LOC104103776, LOC104091857, LOC104107949, LOC104118188, LOC104118208, LOC104111966, LOC104108964, LOC104105323, LOC104112824,
LOC104112104, LOC104107446, LOC104112922, LOC104085083, LOC104110303, LOC104097563, LOC104102266, LOC104095160, LOC104087522, LOC104114300, LOC104116921, LOC104109657, LOC104100459, LOC104121016, LOC104113640, LOC104114887, LOC104104952, LOC104106220, LOC104085385, LOC104086015, LOC104093876, LOC104103281, LOC104087262, LOC104108397, LOC104105975,
LOC104118988, LOC104114096, LOC104115387, LOC104088318, LOC104102235, LOC104090494, LOC104107438, LOC104112636, LOC104101233, LOC104099464, LOC104105973, LOC104106502, LOC104099430, LOC104113504, LOC104116641, LOC104111523, LOC104110923, LOC104090129, LOC104112414, LOC104104973, LOC104106362, LOC104117905, LOC104110642, LOC104091502, LOC104115871,
LOC104092497, LOC104093870, LOC104103146, LOC104094186, LOC104096570, LOC104117852, LOC104112751, LOC104106795, LOC104084952, LOC104114817, LOC104099160, LOC104093949, LOC104102544, LOC104093555, LOC104113939, LOC104101004, LOC104086304, LOC104107155, LOC104108881, LOC104102767, LOC104098713, LOC104117669, LOC104111914, LOC104120943, LOC104101881,
LOC104115092, LOC104119022, LOC104115332, LOC104095278, LOC104110064, LOC104088181, LOC104109872, LOC104096216, LOC104091160, LOC104103402, LOC104093091, LOC104099836, LOC104088948, LOC104105552, LOC104106316, LOC104098611, LOC104097221, LOC104100854, LOC104089679, LOC104101208, LOC104088891, LOC104105806, LOC104086387, LOC104086064, LOC104086619,
LOC104099482, LOC104097245, LOC104086222, LOC104088434, LOC104100801, LOC104091673, LOC104094654, LOC104098942, LOC104100142, LOC104092184, LOC104106741, LOC104098668, LOC104093137, LOC104098285, LOC104116184, LOC104096009, LOC104093407, LOC104121649, LOC104104974, LOC104097053, LOC104091456, LOC104113717, LOC104102816, LOC104117417, LOC104115237,
LOC104112365, LOC104106636, LOC104092943, LOC104107452, LOC104120744, LOC104086593, LOC104107291, LOC104098696, LOC104096963, LOC104084783, LOC104119532, LOC104096113, LOC104102306, LOC104107095, LOC104085239, LOC104101470, LOC104098785, LOC104102151, LOC104120775, LOC104104546, LOC104089086, LOC104120501, LOC104107593, LOC104109701, LOC104119059,
LOC104108969, LOC104096902, LOC104116948, LOC104097117, LOC104085765, LOC104117137, LOC104117192, LOC104099248, LOC104121039, LOC104095362, LOC104112379, LOC104095657, LOC104086689, LOC104107383, LOC104089249, LOC104093253, LOC104120062, LOC104108087, LOC104090080, LOC104115120, LOC104102431, LOC104120706, LOC104114217, LOC104110216, LOC104086919,
LOC104113200, LOC104089443, LOC104088123, LOC104120479, LOC104120029, LOC104113667, LOC104088362, LOC104090364, LOC104092501, LOC104100676, LOC104118774, LOC104099534, LOC104107267, LOC104117055, LOC104103483, LOC104097475, LOC104085805, LOC104091293, LOC104103409, LOC104088779, LOC104114868, LOC104087966, LOC104095572, LOC104096035, LOC104100846,
LOC104106577, LOC104109656, LOC104094112, LOC104114759, LOC104097162, LOC104106981, LOC104109841, LOC104114811, LOC104119863, LOC104114546, LOC104091844, LOC104087316, LOC104109105, LOC104094350, TRNAQ-CUG, LOC104097461, LOC104100215, LOC104115849, LOC104085586, LOC104107311, LOC104110779, LOC104093265, LOC104109295, LOC104084916, LOC104097084,
LOC104104204, LOC104103721, LOC104116185, LOC104094587, LOC104111895, LOC104118366, LOC104115762, LOC104099041, LOC104093045, LOC104111858, LOC104098786, LOC104098058, LOC104099052, LOC104086168, LOC104105034, LOC104105647, LOC104107851, LOC104108106, LOC104113336, LOC104091046, LOC104113349, LOC104109070, TRNAE-CUC, LOC104105137, LOC104103299,
LOC104103207, LOC104108141, LOC104121278, LOC104107605, LOC104120242, LOC104112486, LOC104102697, LOC104086642, LOC104099203, LOC104088370, LOC104117795, LOC104104024, LOC104084515, LOC104109141, LOC104103416, LOC104118694, LOC104103712, LOC104121177, LOC104098293, LOC104088568, LOC104105732, LOC104095847, LOC104116958, LOC104101630, LOC104111915,
LOC104110464, LOC104120147, LOC104094189, LOC104102634, LOC104107060, LOC104097542, LOC104085666, LOC104118717, LOC104090123, LOC104118494, TRNAE-UUC, LOC104103420, LOC104084665, LOC104104053, TRNAI-AAU, LOC104087990, LOC104095974, LOC104098929, LOC104085596, LOC104101003, LOC104102170, LOC104087456, LOC104098591, LOC104118492, LOC104105805,
LOC104100850, LOC104112996, LOC104099261, LOC104086671, LOC104120767, LOC104091581, LOC104113943, LOC104101849, LOC104103920, TRNAG-GCC, LOC104087265, LOC104106374, LOC104111146, LOC104110820, LOC104100314, LOC104105545, LOC104091798, LOC104116079, LOC104120618, LOC104106340, LOC104119936, LOC104107216, LOC104120842, LOC104090790, LOC104092324,
LOC104094992, LOC104118794, LOC104090369, LOC104096900, LOC104112067, LOC104120562, LOC104113915, LOC104096845, LOC104094563, LOC104118750, LOC104110507, LOC104102133, LOC104096574, LOC104121127, LOC104114830, LOC104085153, LOC104087496, LOC104103830, LOC104104595, LOC104095094, LOC104111742, LOC104094901, LOC104106809, LOC104111772, LOC104086305,
LOC104087410, LOC104107860, LOC104109555, LOC104102801, LOC104085545, LOC104103038, LOC104101993, LOC104116239, LOC104089217, LOC104110907, LOC104088357, LOC104106191, LOC104092322, LOC104104929, LOC104111006, LOC104104033, LOC104110724, LOC104118077, LOC104088232, LOC104087437, LOC104090173, LOC104117638, LOC104106012, LOC104106665, LOC104113913,
LOC104093167, LOC104093483, LOC104120406, LOC104116463, LOC104116844, LOC104099916, LOC104101624, LOC104089373, LOC104094152, LOC104117497, LOC104108236, LOC104095341, LOC104091161, LOC104118057, LOC104105673, LOC104088580, LOC104093575, LOC104111493, LOC104095804, LOC104089171, LOC104093868, LOC104097002, LOC104086981, LOC104088204, LOC104092695,
LOC104115186, LOC104095433, LOC104111902, LOC104107696, TRNAR-ACG, LOC104088844, LOC104108491, LOC104094672, LOC104117477, LOC104097946, LOC104120547, LOC104084770, LOC104098573, LOC104117187, LOC104111808, LOC104089315, LOC104095524, LOC104116496, LOC104108970, LOC104090522, LOC104104581, LOC104108352, LOC104121215, TRNAN-GUU, TRNAQ-UUG,
LOC104086869, LOC104106014, LOC104091382, LOC104101496, LOC104108791, LOC104106203, LOC104096588, LOC104118511, LOC104118180, LOC104118652, LOC104118420, LOC104111005, LOC104087227, LOC104091222, LOC104118003, LOC104085460, LOC104090994, LOC104101259, LOC104108646, LOC104097535, LOC104102558, LOC104117772, LOC104120392, LOC104107795, LOC104100107,
LOC104120309, LOC104107265, LOC104103633, LOC104096730, LOC104104181, LOC104115699, LOC104097362, LOC104084954, LOC104110357, LOC104103265, LOC104111079, LOC104098445, LOC104102367, LOC104115357, TRNAM-CAU, LOC104114511, LOC104107615, LOC104118412, LOC104099631, LOC104118175, LOC104088881, LOC104114093, LOC104109427, LOC104094618, LOC104095232,
LOC104103022, LOC104086820, LOC104114179, LOC104099190, LOC104087483, LOC104108482, LOC104104065, LOC104098946, LOC104095631, LOC104096228, LOC104085744, LOC104102949, LOC104114902, LOC104111158, LOC104088150, LOC104104753, LOC104086439, LOC104098114, LOC104120835, LOC104091930, LOC104090044, LOC104099189, LOC104100508, LOC104121431, LOC104092927,
LOC104094120, LOC104084979, LOC104091359, LOC104112060, LOC104112358, LOC104118613, LOC104110685, LOC104102198, LOC104086785, LOC104088470, LOC104090914, LOC104115803, LOC104094129, LOC104092948, LOC104101687, LOC104108652, LOC104112825, LOC104106337, LOC104095322, LOC104105214, LOC104109304, LOC104097566, LOC104108021, LOC104107153, LOC104101414

Regulon: LOC104107569 targets
